Protein neddylation in Lachancea fermentati

Class: Protein modification. Proteins placed by automatic annotation (unreviewed entries).

Other members. Genes: LAFE_0D08922G (A0A1G4MBN3)
